DTDP-L-rhamnose biosynthesis in Bacillus swezeyi

Class: Carbohydrate biosynthesis. Proteins placed by automatic annotation (unreviewed entries).

Other members. Genes: BW143_03745 (A0A1R1S1P1)
